GMP biosynthesis in Nostoc commune NIES-4072

Class: Purine metabolism. Proteins placed by automatic annotation (unreviewed entries).

Sub-pathway: GMP from XMP (L-Gln route)
Step 1 of 1: GMP synthase (glutamine-hydrolyzing) (EC 6.3.5.2). Genes: guaA (NIES4072_05630, A0A2R5FEN0)
  XMP + L-glutamine + ATP + H2O = GMP + L-glutamate + AMP + diphosphate + 2 H(+) [RHEA:11680]
